RNA processing > pre-mRNA splicing > U12-type-intron-specific minor spliceosome > U11/U12 small nuclear ribonucleoprotein particle (snRNP) > protein factor (U11/U12-25K)
Hordeum vulgare, MapMan bin assignment (PLAZA 5.0)

Identifier: 16.2.4.2.2
Parent bin: RNA processing > pre-mRNA splicing > U12-type-intron-specific minor spliceosome > U11/U12 small nuclear ribonucleoprotein particle (snRNP)

Genes assigned to this bin (1):
- Horvu_MOREX_2H01G680200
